# Carubv10004614m.g targets

Organism: Capsella rubella
Source: PlantRegMap
Method: promoter motif matches that lie in conserved elements or pass the FunTFBS conservation filter

Targets with a functional binding site (FunTFBS) (10):
Carubv10013001m.g, Carubv10012182m.g, Carubv10005493m.g, Carubv10021847m.g, Carubv10016616m.g, Carubv10025485m.g, Carubv10018025m.g, Carubv10021285m.g, Carubv10025225m.g, Carubv10006452m.g

Targets with a motif in a conserved element (52):
Carubv10025006m.g, Carubv10014592m.g, Carubv10013971m.g, Carubv10009673m.g, Carubv10004819m.g, Carubv10004454m.g, Carubv10024292m.g, Carubv10010347m.g, Carubv10027346m.g, Carubv10026935m.g, Carubv10020676m.g, Carubv10017598m.g, Carubv10002106m.g, Carubv10009799m.g, Carubv10015204m.g, Carubv10027465m.g, Carubv10023602m.g, Carubv10002728m.g, Carubv10005607m.g, Carubv10026895m.g, Carubv10000506m.g, Carubv10014728m.g, Carubv10010117m.g, Carubv10027246m.g, Carubv10018978m.g,
Carubv10019660m.g, Carubv10015721m.g, Carubv10018033m.g, Carubv10001098m.g, Carubv10006860m.g, Carubv10013780m.g, Carubv10009695m.g, Carubv10002140m.g, Carubv10020384m.g, Carubv10010439m.g, Carubv10003439m.g, Carubv10001705m.g, Carubv10015874m.g, Carubv10010924m.g, Carubv10009230m.g, Carubv10008551m.g, Carubv10027906m.g, Carubv10024538m.g, Carubv10026285m.g, Carubv10003488m.g, Carubv10004007m.g, Carubv10007275m.g, Carubv10013543m.g, Carubv10006649m.g, Carubv10005629m.g,
Carubv10013181m.g, Carubv10009298m.g
